Organism: Carica papaya
Source: PlantRegMap
Method: promoter scan with the factor's binding motif, no further support

Genes with the motif in their promoter (170):
evm.TU.contig_30573, evm.TU.contig_31810, evm.TU.contig_32512, evm.TU.contig_32999, evm.TU.contig_33573, evm.TU.contig_36670, evm.TU.contig_36731, evm.TU.contig_39921, evm.TU.contig_39949, evm.TU.contig_41824, evm.TU.contig_42276, evm.TU.contig_42374, evm.TU.contig_44270, evm.TU.supercontig_0.55, evm.TU.supercontig_1.104, evm.TU.supercontig_1.109, evm.TU.supercontig_1.152, evm.TU.supercontig_1.422, evm.TU.supercontig_107.57, evm.TU.supercontig_108.73, evm.TU.supercontig_109.40, evm.TU.supercontig_11.107, evm.TU.supercontig_110.7, evm.TU.supercontig_111.9, evm.TU.supercontig_1160.1,
evm.TU.supercontig_117.3, evm.TU.supercontig_119.9, evm.TU.supercontig_12.136, evm.TU.supercontig_12.163, evm.TU.supercontig_12.34, evm.TU.supercontig_123.41, evm.TU.supercontig_124.30, evm.TU.supercontig_127.41, evm.TU.supercontig_131.1, evm.TU.supercontig_132.34, evm.TU.supercontig_14.7, evm.TU.supercontig_14.8, evm.TU.supercontig_146.61, evm.TU.supercontig_1467.4, evm.TU.supercontig_147.32, evm.TU.supercontig_148.23, evm.TU.supercontig_15.53, evm.TU.supercontig_1539.3, evm.TU.supercontig_155.9, evm.TU.supercontig_164.8, evm.TU.supercontig_169.9, evm.TU.supercontig_17.153, evm.TU.supercontig_17.35, evm.TU.supercontig_17.79, evm.TU.supercontig_171.38,
evm.TU.supercontig_18.59, evm.TU.supercontig_189.3, evm.TU.supercontig_19.115, evm.TU.supercontig_19.173, evm.TU.supercontig_19.189, evm.TU.supercontig_190.7, evm.TU.supercontig_196.1, evm.TU.supercontig_2.119, evm.TU.supercontig_2.241, evm.TU.supercontig_2.321, evm.TU.supercontig_2.368, evm.TU.supercontig_2.59, evm.TU.supercontig_20.68, evm.TU.supercontig_209.19, evm.TU.supercontig_21.112, evm.TU.supercontig_21.18, evm.TU.supercontig_21.39, evm.TU.supercontig_22.22, evm.TU.supercontig_22.84, evm.TU.supercontig_229.6, evm.TU.supercontig_2300.1, evm.TU.supercontig_246.15, evm.TU.supercontig_2466.1, evm.TU.supercontig_2528.1, evm.TU.supercontig_266.5,
evm.TU.supercontig_27.129, evm.TU.supercontig_27.149, evm.TU.supercontig_27.153, evm.TU.supercontig_29.14, evm.TU.supercontig_29.175, evm.TU.supercontig_3.105, evm.TU.supercontig_3.145, evm.TU.supercontig_3.357, evm.TU.supercontig_30.88, evm.TU.supercontig_33.190, evm.TU.supercontig_34.184, evm.TU.supercontig_34.97, evm.TU.supercontig_35.9, evm.TU.supercontig_36.113, evm.TU.supercontig_37.13, evm.TU.supercontig_37.184, evm.TU.supercontig_37.185, evm.TU.supercontig_4.44, evm.TU.supercontig_43.29, evm.TU.supercontig_43.46, evm.TU.supercontig_44.78, evm.TU.supercontig_442.3, evm.TU.supercontig_45.37, evm.TU.supercontig_4741.1, evm.TU.supercontig_4741.2,
evm.TU.supercontig_48.100, evm.TU.supercontig_5.110, evm.TU.supercontig_5.140, evm.TU.supercontig_5.159, evm.TU.supercontig_5.179, evm.TU.supercontig_50.67, evm.TU.supercontig_51.160, evm.TU.supercontig_51.21, evm.TU.supercontig_5137.1, evm.TU.supercontig_52.102, evm.TU.supercontig_55.151, evm.TU.supercontig_58.111, evm.TU.supercontig_6.146, evm.TU.supercontig_6.151, evm.TU.supercontig_6.152, evm.TU.supercontig_6.212, evm.TU.supercontig_6.272, evm.TU.supercontig_6.376, evm.TU.supercontig_60.4, evm.TU.supercontig_60.92, evm.TU.supercontig_62.85, evm.TU.supercontig_64.72, evm.TU.supercontig_66.107, evm.TU.supercontig_67.6, evm.TU.supercontig_69.80,
evm.TU.supercontig_7.105, evm.TU.supercontig_7.239, evm.TU.supercontig_7.53, evm.TU.supercontig_70.27, evm.TU.supercontig_70.91, evm.TU.supercontig_71.42, evm.TU.supercontig_72.12, evm.TU.supercontig_75.114, evm.TU.supercontig_75.20, evm.TU.supercontig_75.87, evm.TU.supercontig_76.17, evm.TU.supercontig_76.18, evm.TU.supercontig_77.7, evm.TU.supercontig_77.8, evm.TU.supercontig_78.71, evm.TU.supercontig_78.88, evm.TU.supercontig_8.181, evm.TU.supercontig_8.21, evm.TU.supercontig_807.1, evm.TU.supercontig_807.2, evm.TU.supercontig_81.168, evm.TU.supercontig_81.52, evm.TU.supercontig_818.2, evm.TU.supercontig_83.98, evm.TU.supercontig_86.14,
evm.TU.supercontig_87.86, evm.TU.supercontig_88.30, evm.TU.supercontig_9.156, evm.TU.supercontig_9.157, evm.TU.supercontig_9.226, evm.TU.supercontig_91.37, evm.TU.supercontig_92.60, evm.TU.supercontig_95.66, evm.TU.supercontig_96.58, evm.TU.supercontig_97.14, evm.TU.supercontig_97.15, evm.TU.supercontig_97.17, evm.TU.supercontig_97.18, evm.TU.supercontig_97.58, evm.TU.supercontig_97.95, gevm.TU.contig_26340.1, gevm.TU.contig_26951.2, gevm.TU.contig_29182.2, gevm.TU.contig_32888.1, gevm.TU.contig_36505.2

Regulon: evm.TU.supercontig_7.3 targets
